EMBL GEMs Aureimonas phyllosphaerae L9 753 KACC 16231 DSM 25026: Glyoxylate Metabolism
Organism: Aureimonas phyllosphaerae L9 753 KACC 16231 DSM 25026
3 reactions and 3 genes.
The model file names no subsystems; reactions are grouped by the subsystem or pathway that their identifiers have in BiGG, VMH, KEGG or MetaCyc, so a group may be only a fragment of its pathway.

- Glyoxylate + H+ + NADH → Glycolate + NAD+ in the cytosol. Glycolate dehydrogenase (NAD) (EC 1.1.1.79), encoded by WP_090960713.1 or WP_090961649.1 or WP_090964807.1.
- Glyoxylate + H+ + NADPH → Glycolate + NADP+ in the cytosol. Glycolate dehydrogenase (NADP) (EC 1.1.1.79), encoded by WP_090960713.1 or WP_090961649.1.
- ATP + CoA + Oxalate → AMP + Oxalyl-CoA + Diphosphate in the cytosol. OXACOAL (EC 6.2.1.8), no gene assigned.